Organism: Petunia axillaris
Source: PlantRegMap (part 3 of 8)
Method: promoter scan with the factor's binding motif, no further support

Genes with the motif in their promoter, continued:
Peaxi162Scf00042g02110, Peaxi162Scf00102t00171, Peaxi162Scf00428g00063, Peaxi162Scf00309g00916, Peaxi162Scf00002g03915, Peaxi162Scf00535g00036, Peaxi162Scf00578g00527, Peaxi162Scf00000g01611, Peaxi162Scf02748g00006, Peaxi162Scf00157t00052, Peaxi162Scf00008g01918, Peaxi162Scf00818g00532, Peaxi162Scf00020g01929, Peaxi162Scf00541g00534, Peaxi162Scf00700g00232, Peaxi162Scf00015g00326, Peaxi162Scf00053g00528, Peaxi162Scf00147g01820, Peaxi162Scf00171g00421, Peaxi162Scf00000g00692, Peaxi162Scf00213g00124, Peaxi162Scf00550g00549, Peaxi162Scf01051g00002, Peaxi162Scf00130g01128, Peaxi162Scf00003g03341,
Peaxi162Scf00064g00126, Peaxi162Scf00009g00010, Peaxi162Scf00342g01333, Peaxi162Scf00335g00310, Peaxi162Scf00102g01614, Peaxi162Scf00166g00428, Peaxi162Scf00171g00532, Peaxi162Scf00044g02320, Peaxi162Scf01667g00006, Peaxi162Scf00361g00076, Peaxi162Scf00444g00008, Peaxi162Scf00224g00411, Peaxi162Scf00209g00412, Peaxi162Scf00063g00115, Peaxi162Scf00271g00728, Peaxi162Scf00075g01812, Peaxi162Scf00175g00436, Peaxi162Scf00076g00527, Peaxi162Scf00112g00072, Peaxi162Scf00391g00715, Peaxi162Scf00038g00521, Peaxi162Scf00332g00329, Peaxi162Scf00463g00054, Peaxi162Scf00192g01619, Peaxi162Scf01026g00265,
Peaxi162Scf00074g01618, Peaxi162Scf00694g00219, Peaxi162Scf00162g00415, Peaxi162Scf00580g00011, Peaxi162Scf00375g01018, Peaxi162Scf00064g00629, Peaxi162Scf00434g00727, Peaxi162Scf00093g00015, Peaxi162Scf00415g00078, Peaxi162Scf00481g00003, Peaxi162Scf00007g02125, Peaxi162Scf00016g03350, Peaxi162Scf00170g00135, Peaxi162Scf00015g00148, Peaxi162Scf00015g00623, Peaxi162Scf00047g00204, Peaxi162Scf65921g00001, Peaxi162Scf00013g03444, Peaxi162Scf00331g01017, Peaxi162Scf00354g00223, Peaxi162Scf00034g00911, Peaxi162Scf00469g00087, Peaxi162Scf00342t00049, Peaxi162Scf00518t00051, Peaxi162Scf00535g00738,
Peaxi162Scf00583g00529, Peaxi162Scf01205g00119, Peaxi162Scf00038g02435, Peaxi162Scf00580g00014, Peaxi162Scf00003g01928, Peaxi162Scf00129g01612, Peaxi162Scf00015g00238, Peaxi162Scf00330g00063, Peaxi162Scf00014g00294, Peaxi162Scf00890g00001, Peaxi162Scf00019g00154, Peaxi162Scf01039g00026, Peaxi162Scf00803g00018, Peaxi162Scf41243g00006, Peaxi162Scf00195g00519, Peaxi162Scf00064g00112, Peaxi162Scf00011g00636, Peaxi162Scf00034g00147, Peaxi162Scf00167g00732, Peaxi162Scf00296g00810, Peaxi162Scf00621g00117, Peaxi162Scf00132g00424, Peaxi162Scf01164g00027, Peaxi162Scf00153g00106, Peaxi162Scf00430g00116,
Peaxi162Scf00106g00037, Peaxi162Scf00744g00020, Peaxi162Scf00072g00054, Peaxi162Scf00116g00083, Peaxi162Scf00064g01532, Peaxi162Scf00171g00522, Peaxi162Scf00056g00102, Peaxi162Scf00264g00513, Peaxi162Scf00553g00216, Peaxi162Scf00223g00094, Peaxi162Scf00027g00225, Peaxi162Scf00262g00094, Peaxi162Scf00421g00610, Peaxi162Scf00330g00714, Peaxi162Scf00058g00175, Peaxi162Scf00575g00619, Peaxi162Scf00262g00118, Peaxi162Scf00907g10027, Peaxi162Scf00445g00079, Peaxi162Scf00620g00012, Peaxi162Scf00069g00212, Peaxi162Scf00118g00014, Peaxi162Scf00171g00233, Peaxi162Scf00376g00824, Peaxi162Scf01388g00014,
Peaxi162Scf00344g00092, Peaxi162Scf00577g00064, Peaxi162Scf00003g01323, Peaxi162Scf00198g01528, Peaxi162Scf00114g01014, Peaxi162Scf00428g00416, Peaxi162Scf00026g03111, Peaxi162Scf00194g00426, Peaxi162Scf00130g00521, Peaxi162Scf00839g00234, Peaxi162Scf00006g00087, Peaxi162Scf00057g00179, Peaxi162Scf00096g01845, Peaxi162Scf00063g00311, Peaxi162Scf00009g01530, Peaxi162Scf00599g00514, Peaxi162Scf00012g03512, Peaxi162Scf00981g00019, Peaxi162Scf00829g00016, Peaxi162Scf00244g00053, Peaxi162Scf00276g00131, Peaxi162Scf00362g00646, Peaxi162Scf00938g00432, Peaxi162Scf00428g00039, Peaxi162Scf00013g00336,
Peaxi162Scf00418g00735, Peaxi162Scf00122g02122, Peaxi162Scf00064g00332, Peaxi162Scf00597g00826, Peaxi162Scf00056g00031, Peaxi162Scf00074g00626, Peaxi162Scf00342t00523, Peaxi162Scf00203g00119, Peaxi162Scf00381g01013, Peaxi162Scf00982g00215, Peaxi162Scf00913g00019, Peaxi162Scf00007t00171, Peaxi162Scf01312g00003, Peaxi162Scf00382g00059, Peaxi162Scf00977g00319, Peaxi162Scf00020g00152, Peaxi162Scf00362g00022, Peaxi162Scf00047g00336, Peaxi162Scf00325g00007, Peaxi162Scf00392g00518, Peaxi162Scf00219g00158, Peaxi162Scf00062g00128, Peaxi162Scf00362g01179, Peaxi162Scf00010g00374, Peaxi162Scf01290g00241,
Peaxi162Scf00452g00229, Peaxi162Scf00074g00019, Peaxi162Scf00064g00123, Peaxi162Scf00986g00024, Peaxi162Scf00088g00820, Peaxi162Scf00004g00224, Peaxi162Scf00135g00132, Peaxi162Scf00479g00037, Peaxi162Scf00288g01211, Peaxi162Scf02035g00005, Peaxi162Scf00011g00117, Peaxi162Scf00273g00512, Peaxi162Scf00991t00031, Peaxi162Scf00581g00212, Peaxi162Scf00444g00014, Peaxi162Scf00016g02250, Peaxi162Scf00330g01114, Peaxi162Scf00016g02624, Peaxi162Scf00129g00314, Peaxi162Scf00198g00213, Peaxi162Scf00444g00320, Peaxi162Scf00293g00511, Peaxi162Scf00311g01314, Peaxi162Scf00253g00313, Peaxi162Scf00037g01221,
Peaxi162Scf00127g00146, Peaxi162Scf00850g00010, Peaxi162Scf00702g00419, Peaxi162Scf00314g00540, Peaxi162Scf00422g00916, Peaxi162Scf00645g00018, Peaxi162Scf00102g01852, Peaxi162Scf00174g00135, Peaxi162Scf00056g00139, Peaxi162Scf00753g00022, Peaxi162Scf00299g00543, Peaxi162Scf00765g00131, Peaxi162Scf00332g00430, Peaxi162Scf00091g00143, Peaxi162Scf00152g00431, Peaxi162Scf00064g00205, Peaxi162Scf00767g00037, Peaxi162Scf01633g00011, Peaxi162Scf00683g00461, Peaxi162Scf00011g00263, Peaxi162Scf00359g00096, Peaxi162Scf00848g00115, Peaxi162Scf00130g00824, Peaxi162Scf00073g00003, Peaxi162Scf00207g00835,
Peaxi162Scf00069g01513, Peaxi162Scf00213g01728, Peaxi162Scf00681g00437, Peaxi162Scf00105g00818, Peaxi162Scf00047g00421, Peaxi162Scf00182g00014, Peaxi162Scf00294g00812, Peaxi162Scf00719g00032, Peaxi162Scf00899g00310, Peaxi162Scf00555g00028, Peaxi162Scf00683g00044, Peaxi162Scf00074g00056, Peaxi162Scf00445g00914, Peaxi162Scf00904g00123, Peaxi162Scf00072g00024, Peaxi162Scf01265g00123, Peaxi162Scf00083t00121, Peaxi162Scf00476g00634, Peaxi162Scf00385g00096, Peaxi162Scf00038g01033, Peaxi162Scf00517g10021, Peaxi162Scf00818g10014, Peaxi162Scf00160g00529, Peaxi162Scf00186g01311, Peaxi162Scf00331g01024,
Peaxi162Scf00006g01510, Peaxi162Scf00015g00327, Peaxi162Scf13504g00002, Peaxi162Scf00430g00215, Peaxi162Scf00165g01848, Peaxi162Scf00030g00023, Peaxi162Scf00498g00738, Peaxi162Scf02777g00001, Peaxi162Scf00167g00725, Peaxi162Scf00003g04923, Peaxi162Scf00276g00413, Peaxi162Scf00304g01225, Peaxi162Scf00700g00725, Peaxi162Scf00196g00076, Peaxi162Scf00504g00017, Peaxi162Scf00391g00710, Peaxi162Scf01983t00001, Peaxi162Scf00018g02310, Peaxi162Scf00198g00412, Peaxi162Scf00665g00148, Peaxi162Scf00185g00108, Peaxi162Scf00238g00023, Peaxi162Scf00129g01231, Peaxi162Scf00173g01213, Peaxi162Scf01303g00011,
Peaxi162Scf00501g00324, Peaxi162Scf03393g00016, Peaxi162Scf00034g00202, Peaxi162Scf01163g00121, Peaxi162Scf00350g00058, Peaxi162Scf00195g00083, Peaxi162Scf01141g00124, Peaxi162Scf00546g00328, Peaxi162Scf00220g00229, Peaxi162Scf00123g01121, Peaxi162Scf01258g00118, Peaxi162Scf00073g01730, Peaxi162Scf00977g00002, Peaxi162Scf00042g02616, Peaxi162Scf00000g00303, Peaxi162Scf00020g02242, Peaxi162Scf00027g00016, Peaxi162Scf00496g00075, Peaxi162Scf00318g00033, Peaxi162Scf01400g00002, Peaxi162Scf00569g00013, Peaxi162Scf00287g01714, Peaxi162Scf00013g01413, Peaxi162Scf00882g00017, Peaxi162Scf00126g01125,
Peaxi162Scf01333g00110, Peaxi162Scf00285g00230, Peaxi162Scf00284g00818, Peaxi162Scf00274g00623, Peaxi162Scf01343g00148, Peaxi162Scf00147g00094, Peaxi162Scf00253g00318, Peaxi162Scf00442g00115, Peaxi162Scf00163g00104, Peaxi162Scf00168g00518, Peaxi162Scf00231g00427, Peaxi162Scf00188g00081, Peaxi162Scf00026g00297, Peaxi162Scf00383g00916, Peaxi162Scf00105g01011, Peaxi162Scf00299g00235, Peaxi162Scf00854g00031, Peaxi162Scf00853g00435, Peaxi162Scf02035g00004, Peaxi162Scf00450g00842, Peaxi162Scf00186g00103, Peaxi162Scf00253g00619, Peaxi162Scf00875g00113, Peaxi162Scf25743g00029, Peaxi162Scf00613g00312,
Peaxi162Scf00558g00217, Peaxi162Scf00316g00329, Peaxi162Scf00139g00717, Peaxi162Scf00089g00022, Peaxi162Scf00519g00617, Peaxi162Scf00137g01812, Peaxi162Scf00073g02030, Peaxi162Scf00683g00148, Peaxi162Scf00823g00310, Peaxi162Scf00560g00012, Peaxi162Scf00936g00210, Peaxi162Scf00174g01414, Peaxi162Scf00423g00006, Peaxi162Scf00006g00522, Peaxi162Scf00364g00716, Peaxi162Scf00921g00259, Peaxi162Scf00003g04026, Peaxi162Scf00387g00312, Peaxi162Scf00209g00325, Peaxi162Scf00025g00006, Peaxi162Scf00203g00716, Peaxi162Scf00085g02316, Peaxi162Scf00020g00718, Peaxi162Scf00573g00042, Peaxi162Scf00073g01825,
Peaxi162Scf00130g01016, Peaxi162Scf00759g00211, Peaxi162Scf00016g02432, Peaxi162Scf00136g01810, Peaxi162Scf00444g00131, Peaxi162Scf00048g00146, Peaxi162Scf00120g00088, Peaxi162Scf00015g02916, Peaxi162Scf00164g00032, Peaxi162Scf00535g00733, Peaxi162Scf00209g00330, Peaxi162Scf00050g01910, Peaxi162Scf00050g02421, Peaxi162Scf00332g00328, Peaxi162Scf00134g02024, Peaxi162Scf01290g00244, Peaxi162Scf00273g00078, Peaxi162Scf00259g00513, Peaxi162Scf00141g00620, Peaxi162Scf00128g01632, Peaxi162Scf00611g00220, Peaxi162Scf01141g00126, Peaxi162Scf00026g01920, Peaxi162Scf00231g01115, Peaxi162Scf00003g00123,
Peaxi162Scf00009g00221, Peaxi162Scf00016t00291, Peaxi162Scf00228g00112, Peaxi162Scf00878g00014, Peaxi162Scf00031g02115, Peaxi162Scf00106g00217, Peaxi162Scf03709g00003, Peaxi162Scf00683g00215, Peaxi162Scf00045g01820, Peaxi162Scf00602g00055, Peaxi162Scf00390g00124, Peaxi162Scf00324g00005, Peaxi162Scf00304g01312, Peaxi162Scf00615g00514, Peaxi162Scf00389g00093, Peaxi162Scf00086g01318, Peaxi162Scf00021g00313, Peaxi162Scf00323g00052, Peaxi162Scf00649g00057, Peaxi162Scf00207g01131, Peaxi162Scf01446g00032, Peaxi162Scf00089g00163, Peaxi162Scf00158g00123, Peaxi162Scf00177g00616, Peaxi162Scf00618g00632,
Peaxi162Scf00084g00028, Peaxi162Scf00252g00068, Peaxi162Scf00362g00628, Peaxi162Scf00526g00820, Peaxi162Scf00193g00044, Peaxi162Scf00128g00841, Peaxi162Scf00876g00220, Peaxi162Scf00249g00123, Peaxi162Scf00259g00126, Peaxi162Scf00086g00615, Peaxi162Scf00559g00043, Peaxi162Scf00207g00528, Peaxi162Scf00540g00515, Peaxi162Scf00168g01723, Peaxi162Scf00152g00239, Peaxi162Scf00074g00540, Peaxi162Scf00724g00042, Peaxi162Scf00860g00023, Peaxi162Scf00855g00217, Peaxi162Scf00100g00081, Peaxi162Scf00080t00052, Peaxi162Scf00716g00425, Peaxi162Scf00039g01222, Peaxi162Scf00979g00026, Peaxi162Scf00452g00335,
Peaxi162Scf00658g00010, Peaxi162Scf00553g00539, Peaxi162Scf00783g00213, Peaxi162Scf00006g00139, Peaxi162Scf00002g00313, Peaxi162Scf00533g00510, Peaxi162Scf00038g01644, Peaxi162Scf00372g00004, Peaxi162Scf00703g00210, Peaxi162Scf00004g02629, Peaxi162Scf00034g01013, Peaxi162Scf00222g00001, Peaxi162Scf00145g00221, Peaxi162Scf00045g02427, Peaxi162Scf00206g00035, Peaxi162Scf00161g00089, Peaxi162Scf00194g00220, Peaxi162Scf01393g00017, Peaxi162Scf00074g01418, Peaxi162Scf01064g00259, Peaxi162Scf00038g00204, Peaxi162Scf00548g00057, Peaxi162Scf00689g00224, Peaxi162Scf00067g00415, Peaxi162Scf00232g01110,
Peaxi162Scf00147g00093, Peaxi162Scf00611t00031, Peaxi162Scf01343g00156, Peaxi162Scf00193g00712, Peaxi162Scf00699g00642, Peaxi162Scf00447g00058, Peaxi162Scf00153g01023, Peaxi162Scf00965g00001, Peaxi162Scf00281g00710, Peaxi162Scf03393g00018, Peaxi162Scf00184g00711, Peaxi162Scf00359g01225, Peaxi162Scf01313g00241, Peaxi162Scf00228g00726, Peaxi162Scf00047g01031, Peaxi162Scf00141g00031, Peaxi162Scf00362g00841, Peaxi162Scf00065g00514, Peaxi162Scf00045g00544, Peaxi162Scf00130g00925, Peaxi162Scf00045g01458, Peaxi162Scf01112g00134, Peaxi162Scf00922g00317, Peaxi162Scf00036g00192, Peaxi162Scf00150g00917,
Peaxi162Scf00284g00006, Peaxi162Scf00023g02913, Peaxi162Scf00047g01613, Peaxi162Scf00516g00126, Peaxi162Scf00129g00539, Peaxi162Scf00420t00061, Peaxi162Scf00023g01811, Peaxi162Scf00786g00005, Peaxi162Scf00064g01134, Peaxi162Scf00523g00015, Peaxi162Scf00074g01135, Peaxi162Scf00025g00327, Peaxi162Scf00530g00823, Peaxi162Scf00165g01520, Peaxi162Scf00038g00328, Peaxi162Scf00581g00054, Peaxi162Scf00006g00149, Peaxi162Scf00218g00126, Peaxi162Scf00837g00009, Peaxi162Scf00252g00416, Peaxi162Scf00173g00417, Peaxi162Scf00945g00023, Peaxi162Scf00047g02011, Peaxi162Scf00189g00525, Peaxi162Scf00152g01444,
Peaxi162Scf00158g00811, Peaxi162Scf00041g01724, Peaxi162Scf00925g00327, Peaxi162Scf00088g00063, Peaxi162Scf00375g00013, Peaxi162Scf00264g00012, Peaxi162Scf01149g00017, Peaxi162Scf00086g01014, Peaxi162Scf00112g00092, Peaxi162Scf00208g00083, Peaxi162Scf00302g00313, Peaxi162Scf00305g00613, Peaxi162Scf00271g00522, Peaxi162Scf00652t00011, Peaxi162Scf00334g00053, Peaxi162Scf00038g01448, Peaxi162Scf00115g00125, Peaxi162Scf00331g00014, Peaxi162Scf00475g00041, Peaxi162Scf00542g00059, Peaxi162Scf00481g00721, Peaxi162Scf00104g01817, Peaxi162Scf00033g00092, Peaxi162Scf00111t00141, Peaxi162Scf00293g00117,
Peaxi162Scf00168g01739, Peaxi162Scf00047g02126, Peaxi162Scf00004g04521, Peaxi162Scf00117g00003, Peaxi162Scf00563g00520, Peaxi162Scf00110g02021, Peaxi162Scf00095g00715, Peaxi162Scf00402g00512, Peaxi162Scf00071g00212, Peaxi162Scf00102g01336, Peaxi162Scf00069g02234, Peaxi162Scf00188g00617, Peaxi162Scf00349g00066, Peaxi162Scf00322g00039, Peaxi162Scf00943g00015, Peaxi162Scf00360t00061, Peaxi162Scf00643g00429, Peaxi162Scf00779g00008, Peaxi162Scf00545g00034, Peaxi162Scf00100g00093, Peaxi162Scf00286t00003, Peaxi162Scf03783g00001, Peaxi162Scf00209g00226, Peaxi162Scf00141g00622, Peaxi162Scf00595g00310,
Peaxi162Scf00328g00218, Peaxi162Scf00269g00059, Peaxi162Scf00378g00512, Peaxi162Scf00131g00081, Peaxi162Scf00188g01026, Peaxi162Scf00168g00920, Peaxi162Scf01192g00029, Peaxi162Scf00011g01530, Peaxi162Scf02530g00001, Peaxi162Scf00687g00048, Peaxi162Scf00047g02039, Peaxi162Scf00390g00720, Peaxi162Scf01294g00025, Peaxi162Scf00612g00038, Peaxi162Scf00074g00929, Peaxi162Scf00110g00123, Peaxi162Scf00384g00416, Peaxi162Scf00001g00217, Peaxi162Scf00076g00226, Peaxi162Scf00328g00827, Peaxi162Scf00196g00318, Peaxi162Scf00271g00120, Peaxi162Scf00019g00095, Peaxi162Scf00282g00718, Peaxi162Scf00087g00014,
Peaxi162Scf00207g01227, Peaxi162Scf00476g00315, Peaxi162Scf00328g01215, Peaxi162Scf00128t00111, Peaxi162Scf01216g00054, Peaxi162Scf00089g01345, Peaxi162Scf00198g01121, Peaxi162Scf00259g00012, Peaxi162Scf00078g00422, Peaxi162Scf00241g00324, Peaxi162Scf00362g01049, Peaxi162Scf00549g00018, Peaxi162Scf00168g00011, Peaxi162Scf00444g00017, Peaxi162Scf00789g00531, Peaxi162Scf00057g00020, Peaxi162Scf00378g00011, Peaxi162Scf00880g00014, Peaxi162Scf00013g00223, Peaxi162Scf00141g00081, Peaxi162Scf00030g02011, Peaxi162Scf00444g00859, Peaxi162Scf00110g00034, Peaxi162Scf00020g01126, Peaxi162Scf00205g00914,
Peaxi162Scf00476g00223, Peaxi162Scf00273g00009, Peaxi162Scf00065g01533, Peaxi162Scf01070g00016, Peaxi162Scf00069g00202, Peaxi162Scf01098g00011, Peaxi162Scf00451g00625, Peaxi162Scf00910g00220, Peaxi162Scf00079g02327, Peaxi162Scf00842g00430, Peaxi162Scf00232g01126, Peaxi162Scf00188g01223, Peaxi162Scf00081g01322, Peaxi162Scf00818g00319, Peaxi162Scf01138g00111, Peaxi162Scf00047g00921, Peaxi162Scf00129g00713, Peaxi162Scf00177g00063, Peaxi162Scf01068g00316, Peaxi162Scf00576g00063, Peaxi162Scf00471g00710, Peaxi162Scf00109g01525, Peaxi162Scf00420g00554, Peaxi162Scf00152g01526, Peaxi162Scf00118g01930,
Peaxi162Scf00351g00121, Peaxi162Scf00053g00181, Peaxi162Scf00911g00316, Peaxi162Scf01312g00064, Peaxi162Scf00317g00616, Peaxi162Scf00346g00073, Peaxi162Scf00932t00021, Peaxi162Scf00443g00512, Peaxi162Scf00051g00722, Peaxi162Scf00218g00178, Peaxi162Scf01164g00021, Peaxi162Scf00316g00001, Peaxi162Scf00047g00429, Peaxi162Scf00165g01722, Peaxi162Scf00013g01911, Peaxi162Scf00760t00012, Peaxi162Scf00045g00729, Peaxi162Scf00165g01320, Peaxi162Scf00160g00052, Peaxi162Scf00403g00071, Peaxi162Scf00378g00631, Peaxi162Scf00320g00122, Peaxi162Scf00244g00007, Peaxi162Scf00324g00719, Peaxi162Scf00016g02325,
Peaxi162Scf00407g00417, Peaxi162Scf00420g00350, Peaxi162Scf00125g00122, Peaxi162Scf00069g00612, Peaxi162Scf01281g00001, Peaxi162Scf00009g00245, Peaxi162Scf00301t00131, Peaxi162Scf00270g00077, Peaxi162Scf00111g01233, Peaxi162Scf00688g00218, Peaxi162Scf00003g04619, Peaxi162Scf00207g00046, Peaxi162Scf00086g00052, Peaxi162Scf01826g00013, Peaxi162Scf00681g00436, Peaxi162Scf00562g00002, Peaxi162Scf00276g00810, Peaxi162Scf04852g00001, Peaxi162Scf00115g00102, Peaxi162Scf00155g00007, Peaxi162Scf00715g00026, Peaxi162Scf00286g01045, Peaxi162Scf00015g00162, Peaxi162Scf00001g00294, Peaxi162Scf00376g00120,
Peaxi162Scf00786g00326, Peaxi162Scf01194g00136, Peaxi162Scf00553g00540, Peaxi162Scf00106g00042, Peaxi162Scf00060g00311, Peaxi162Scf01501g00015, Peaxi162Scf01221g00031, Peaxi162Scf00451g00014, Peaxi162Scf01419g00123, Peaxi162Scf00390g00723, Peaxi162Scf00580g00419, Peaxi162Scf00098g00611, Peaxi162Scf00541g00048, Peaxi162Scf00560g00513, Peaxi162Scf00178g01014, Peaxi162Scf00328g00414, Peaxi162Scf00014g00126, Peaxi162Scf00789g00219, Peaxi162Scf00128g00012, Peaxi162Scf00062g01417, Peaxi162Scf00993g00011, Peaxi162Scf00691g00055, Peaxi162Scf00653g00417, Peaxi162Scf00110g00721, Peaxi162Scf01520t00001,
Peaxi162Scf00132g00516, Peaxi162Scf00450g00875, Peaxi162Scf00110g00013, Peaxi162Scf00274g00116, Peaxi162Scf00474g00017, Peaxi162Scf00342g00103, Peaxi162Scf00285g00422, Peaxi162Scf00314g00629, Peaxi162Scf00006g04811, Peaxi162Scf01211g00117, Peaxi162Scf00129g00124, Peaxi162Scf00290g00001, Peaxi162Scf00084g00168, Peaxi162Scf00068g02311, Peaxi162Scf00007g02852, Peaxi162Scf00117g00111, Peaxi162Scf00324g00025, Peaxi162Scf00267g01019, Peaxi162Scf00160g01526, Peaxi162Scf00058g00219, Peaxi162Scf00591g00022, Peaxi162Scf00108g00002, Peaxi162Scf00021g01519, Peaxi162Scf00304g00127, Peaxi162Scf00016g00151,
Peaxi162Scf00673g00025, Peaxi162Scf00436g00120, Peaxi162Scf00045g01738, Peaxi162Scf00689g00337, Peaxi162Scf00198g00516, Peaxi162Scf00116g00113, Peaxi162Scf01378g00113, Peaxi162Scf00385g00095, Peaxi162Scf00354g00054, Peaxi162Scf00286g00244, Peaxi162Scf00994g00026, Peaxi162Scf00909g00023, Peaxi162Scf00054g00071, Peaxi162Scf00234g00317, Peaxi162Scf00074g00138, Peaxi162Scf00725g00532, Peaxi162Scf00769g00043, Peaxi162Scf00570g00069, Peaxi162Scf00408g00521, Peaxi162Scf00424g00053, Peaxi162Scf00011g00241, Peaxi162Scf00560g00736, Peaxi162Scf00171g00086, Peaxi162Scf00026g02312, Peaxi162Scf01172g00038,
Peaxi162Scf00520g00042, Peaxi162Scf00104g00083, Peaxi162Scf00516g00125, Peaxi162Scf00024g00251, Peaxi162Scf00517g00512, Peaxi162Scf00422g00012, Peaxi162Scf00319g00310, Peaxi162Scf00077g00164, Peaxi162Scf00274g00018, Peaxi162Scf00005g00229, Peaxi162Scf00378g00518, Peaxi162Scf00441g00216, Peaxi162Scf00610g00377, Peaxi162Scf01216g00003, Peaxi162Scf00715g00039, Peaxi162Scf00401g00526, Peaxi162Scf00427g00067, Peaxi162Scf00701g00031, Peaxi162Scf00424g00813, Peaxi162Scf01123g00003, Peaxi162Scf00610g00367, Peaxi162Scf00723g00510, Peaxi162Scf00452g00334, Peaxi162Scf00284g00315, Peaxi162Scf00088g01025,
Peaxi162Scf00179g00222, Peaxi162Scf00580g00110, Peaxi162Scf00084g00119, Peaxi162Scf00603g00519, Peaxi162Scf00330g00012, Peaxi162Scf00156g01314, Peaxi162Scf00185g00127, Peaxi162Scf00016t00295, Peaxi162Scf00515g00430, Peaxi162Scf00001g00263, Peaxi162Scf00452g00331, Peaxi162Scf01719g00012, Peaxi162Scf00008g03516, Peaxi162Scf00129g00149, Peaxi162Scf00363g00520, Peaxi162Scf00739g00001, Peaxi162Scf00049g02614, Peaxi162Scf00095g00121, Peaxi162Scf00222g00822, Peaxi162Scf00349g00063, Peaxi162Scf00024g00136, Peaxi162Scf00417g01337, Peaxi162Scf00138g00012, Peaxi162Scf00156g00014, Peaxi162Scf00449g00045,
Peaxi162Scf00047g02230, Peaxi162Scf00611g00020, Peaxi162Scf00005g04018, Peaxi162Scf00086g00918, Peaxi162Scf00166g00910, Peaxi162Scf00702g00059, Peaxi162Scf00156g01213, Peaxi162Scf01346g00018, Peaxi162Scf00919g00310, Peaxi162Scf00092g01119, Peaxi162Scf00222g00023, Peaxi162Scf00281g00059, Peaxi162Scf00047g00011, Peaxi162Scf00441g00001, Peaxi162Scf00194g00218, Peaxi162Scf00677g00033, Peaxi162Scf00011g01639, Peaxi162Scf00315g00073, Peaxi162Scf00129g01036, Peaxi162Scf00340g00315, Peaxi162Scf00420g00544, Peaxi162Scf00193g00724, Peaxi162Scf00015g00133, Peaxi162Scf00477g00215, Peaxi162Scf00132g00118,
Peaxi162Scf00525g00059, Peaxi162Scf00000g01410, Peaxi162Scf00539g00411, Peaxi162Scf00025g00313, Peaxi162Scf00088g00076, Peaxi162Scf00136g01214, Peaxi162Scf00001g00152, Peaxi162Scf00915g00024, Peaxi162Scf00003g00095, Peaxi162Scf00152g01427, Peaxi162Scf00285g00934, Peaxi162Scf00412g00033, Peaxi162Scf00254g00018, Peaxi162Scf00377g00087, Peaxi162Scf00821g00315, Peaxi162Scf00599g00123, Peaxi162Scf00185t00081, Peaxi162Scf01160g00016, Peaxi162Scf00344g00049, Peaxi162Scf00428g00711, Peaxi162Scf00362g00156, Peaxi162Scf00477g00055, Peaxi162Scf00789g00411, Peaxi162Scf00380g00315, Peaxi162Scf00003g02633,
Peaxi162Scf00827g00511, Peaxi162Scf00075g01610, Peaxi162Scf00501g00610, Peaxi162Scf00030g00519, Peaxi162Scf00112g00110, Peaxi162Scf00206g00125, Peaxi162Scf00880g00022, Peaxi162Scf00191g01424, Peaxi162Scf00716g00522, Peaxi162Scf00117g00052, Peaxi162Scf00092g00119, Peaxi162Scf00560g00113, Peaxi162Scf01184g00154, Peaxi162Scf00121g00178, Peaxi162Scf00152g01336, Peaxi162Scf00480g00018, Peaxi162Scf00374g00728, Peaxi162Scf00463g00021, Peaxi162Scf00992g00033, Peaxi162Scf00365g00937, Peaxi162Scf00761g00071, Peaxi162Scf01324g00238, Peaxi162Scf00429g00130, Peaxi162Scf00130g01216, Peaxi162Scf00740g00124,
Peaxi162Scf00020g00025, Peaxi162Scf00679g00002, Peaxi162Scf00940g00038, Peaxi162Scf00128g01720, Peaxi162Scf00180g00711, Peaxi162Scf00076g01057, Peaxi162Scf00347g00023, Peaxi162Scf00236g00054, Peaxi162Scf00017g02624, Peaxi162Scf00241g00053, Peaxi162Scf00391g00008, Peaxi162Scf00074g02036, Peaxi162Scf00844g00312, Peaxi162Scf00116g00117, Peaxi162Scf00072g00222, Peaxi162Scf00691g00417, Peaxi162Scf00013g01121, Peaxi162Scf00372g00069, Peaxi162Scf00034g00611, Peaxi162Scf00315g00814, Peaxi162Scf00206g00029, Peaxi162Scf00045g01452, Peaxi162Scf00664g00033, Peaxi162Scf00047g01920, Peaxi162Scf01333g00145,
Peaxi162Scf00195g00131, Peaxi162Scf00429g00122, Peaxi162Scf00406g00007, Peaxi162Scf00634g00326, Peaxi162Scf00620g00543, Peaxi162Scf00255g00011, Peaxi162Scf00260g00418, Peaxi162Scf00096g00411, Peaxi162Scf00152g00433, Peaxi162Scf00372g00096, Peaxi162Scf00071g00636, Peaxi162Scf00822t00001, Peaxi162Scf00171g00028, Peaxi162Scf00524g00618, Peaxi162Scf00646g00319, Peaxi162Scf00002g01319, Peaxi162Scf00893g00037, Peaxi162Scf00079g02431, Peaxi162Scf00371g00510, Peaxi162Scf00010g00344, Peaxi162Scf00763g00226, Peaxi162Scf00349g00037, Peaxi162Scf01038g00149, Peaxi162Scf00190g00036, Peaxi162Scf00616g00625,
Peaxi162Scf00005g04016, Peaxi162Scf00119g01015, Peaxi162Scf00425g00036, Peaxi162Scf00328g00015, Peaxi162Scf01260g00115, Peaxi162Scf00154g00226, Peaxi162Scf00011g00139, Peaxi162Scf01067g00023, Peaxi162Scf00670g00349, Peaxi162Scf00039g01012, Peaxi162Scf00226g00218, Peaxi162Scf00347g00627, Peaxi162Scf00431g00311, Peaxi162Scf00786g00119, Peaxi162Scf00161g01217, Peaxi162Scf00450g00417, Peaxi162Scf01038g00142, Peaxi162Scf00516g00033, Peaxi162Scf00003g05239, Peaxi162Scf00822g00048, Peaxi162Scf00003g00415, Peaxi162Scf01229g00042, Peaxi162Scf00705g00052, Peaxi162Scf01221g00001, Peaxi162Scf00108g00224,
Peaxi162Scf00000g03914, Peaxi162Scf00128g01541, Peaxi162Scf00544g00918, Peaxi162Scf00700g00311, Peaxi162Scf00071g00745, Peaxi162Scf01110g00217, Peaxi162Scf00192g00102, Peaxi162Scf00492g00012, Peaxi162Scf00544g00118, Peaxi162Scf00800g00054, Peaxi162Scf00213g00132, Peaxi162Scf01058g00161, Peaxi162Scf00009g00111, Peaxi162Scf00739g00426, Peaxi162Scf00870g00218, Peaxi162Scf01327t00012, Peaxi162Scf00000g43014, Peaxi162Scf00047g01633, Peaxi162Scf00197g00059, Peaxi162Scf01064g00115, Peaxi162Scf01343g00004, Peaxi162Scf00361g00712, Peaxi162Scf00357g00065, Peaxi162Scf00883g00517, Peaxi162Scf00235g00319,
Peaxi162Scf00128g01754, Peaxi162Scf00314g01028, Peaxi162Scf01290g00012, Peaxi162Scf00274g00447, Peaxi162Scf00618g00022, Peaxi162Scf00803g00115, Peaxi162Scf00408g00227, Peaxi162Scf00300g00012, Peaxi162Scf00942g00122, Peaxi162Scf00316g00526, Peaxi162Scf01107g00003, Peaxi162Scf00040g00052, Peaxi162Scf00165g01826, Peaxi162Scf00060g00241, Peaxi162Scf00064g01121, Peaxi162Scf00543g00213, Peaxi162Scf00138g00716, Peaxi162Scf00041g00175, Peaxi162Scf00165g01815, Peaxi162Scf00121g02434, Peaxi162Scf00470g00026, Peaxi162Scf00939g00212, Peaxi162Scf00285g00443, Peaxi162Scf00965g00008, Peaxi162Scf00126g00627,
Peaxi162Scf01038g00134, Peaxi162Scf00941g00014, Peaxi162Scf00341g00821, Peaxi162Scf00258g00424, Peaxi162Scf00675g00049, Peaxi162Scf00958g00023, Peaxi162Scf01439g00001, Peaxi162Scf00171g00630, Peaxi162Scf00826g00034, Peaxi162Scf00853g00424, Peaxi162Scf00648g00315, Peaxi162Scf00437g00026, Peaxi162Scf00038g02237, Peaxi162Scf00435g01211, Peaxi162Scf00069g00319, Peaxi162Scf00310g00710, Peaxi162Scf00836g00220, Peaxi162Scf00027g00138, Peaxi162Scf00102g01844, Peaxi162Scf00000g00285, Peaxi162Scf00207g10021, Peaxi162Scf00347g00517, Peaxi162Scf00080g00811, Peaxi162Scf00744g00335, Peaxi162Scf01024g00323,
Peaxi162Scf00168g01127, Peaxi162Scf00076g00520, Peaxi162Scf00126g00051, Peaxi162Scf00038g02138, Peaxi162Scf00549g00114, Peaxi162Scf00136g00006, Peaxi162Scf00209g00122, Peaxi162Scf00160g00836, Peaxi162Scf00420g00913, Peaxi162Scf00067g00252, Peaxi162Scf00679g00042, Peaxi162Scf00094g02020, Peaxi162Scf00047g01629, Peaxi162Scf00155g00029, Peaxi162Scf00314g00830, Peaxi162Scf00076g00319, Peaxi162Scf00040g02110, Peaxi162Scf00253g01511, Peaxi162Scf00779g00111, Peaxi162Scf00912g00019, Peaxi162Scf00096g01614, Peaxi162Scf00106g00424, Peaxi162Scf00429g00012, Peaxi162Scf00077g00077, Peaxi162Scf00827g00032,
Peaxi162Scf00845g00034, Peaxi162Scf00959g00124, Peaxi162Scf00329g00433, Peaxi162Scf00041g00131, Peaxi162Scf00405g00117, Peaxi162Scf00767g00611, Peaxi162Scf00373g00210, Peaxi162Scf00323g00933, Peaxi162Scf00055g00149, Peaxi162Scf00487g00620, Peaxi162Scf00314g00838, Peaxi162Scf00045g00226, Peaxi162Scf00073g00719, Peaxi162Scf00126g01131, Peaxi162Scf00562g00216, Peaxi162Scf00154g00613, Peaxi162Scf00362g00356, Peaxi162Scf00640g00018, Peaxi162Scf00106g01124, Peaxi162Scf00944g00154, Peaxi162Scf00659g00022, Peaxi162Scf00128g01746, Peaxi162Scf01260g00021, Peaxi162Scf00069g02130, Peaxi162Scf00086g00436,
Peaxi162Scf00047g00633, Peaxi162Scf01086g00153, Peaxi162Scf01185g00025, Peaxi162Scf00013g01518, Peaxi162Scf00137g00121, Peaxi162Scf00855g00233, Peaxi162Scf00135g00025, Peaxi162Scf02014g00001, Peaxi162Scf00145g00220, Peaxi162Scf00732g00435, Peaxi162Scf00933g00005, Peaxi162Scf00128g00942, Peaxi162Scf00116g00017, Peaxi162Scf00046g00161, Peaxi162Scf00114g00110, Peaxi162Scf00030g00416, Peaxi162Scf01327g00017, Peaxi162Scf00007g01310, Peaxi162Scf00007g01624, Peaxi162Scf00140g00031, Peaxi162Scf00582g00064, Peaxi162Scf00071g01911, Peaxi162Scf00565g00036, Peaxi162Scf00926g00006, Peaxi162Scf00570t00041,
Peaxi162Scf00842g00111, Peaxi162Scf01719g00013, Peaxi162Scf00003g01220, Peaxi162Scf00299g00082, Peaxi162Scf01010g00010, Peaxi162Scf00402g00927, Peaxi162Scf01164g00129, Peaxi162Scf00677g00029, Peaxi162Scf00034g00110, Peaxi162Scf00287g01716, Peaxi162Scf00004g03811, Peaxi162Scf00827g00211, Peaxi162Scf01061g00134, Peaxi162Scf01336g00015, Peaxi162Scf00160g00123, Peaxi162Scf00364g00118, Peaxi162Scf00015g02918, Peaxi162Scf00087g00098, Peaxi162Scf00377g00018, Peaxi162Scf00347g00014, Peaxi162Scf00016g02313, Peaxi162Scf00265g00006, Peaxi162Scf00166g00066, Peaxi162Scf00684g00323, Peaxi162Scf00011g00239,
Peaxi162Scf00024g00291, Peaxi162Scf00126g00012, Peaxi162Scf00421g00112, Peaxi162Scf00359g00123, Peaxi162Scf00264g00118, Peaxi162Scf00076g00081, Peaxi162Scf00786g00323, Peaxi162Scf00347g00021, Peaxi162Scf00309g00015, Peaxi162Scf00959g00013, Peaxi162Scf00000g00776, Peaxi162Scf00480g00036, Peaxi162Scf00401g00037, Peaxi162Scf00349g00038, Peaxi162Scf00521g00049, Peaxi162Scf01058g00152, Peaxi162Scf00478g00045, Peaxi162Scf00956g00411, Peaxi162Scf00968g00212, Peaxi162Scf00135g00416, Peaxi162Scf00403g00114, Peaxi162Scf00303g00066, Peaxi162Scf00123g01116, Peaxi162Scf00145g00117, Peaxi162Scf00020g01713

Regulon: Peaxi162Scf00296g00111 targets
